Lipoprotein biosynthesis (signal peptide cleavage) in Phorcysia thermohydrogeniphila

Class: Protein modification. Proteins placed by automatic annotation (unreviewed entries).

Other members. Genes: lspA (CLV27_0091, A0A4R1GH46)
